Pathway: Flagellar assembly - Archangium gephyra
KEGG pathway age02040
Organism: Archangium gephyra (Prokaryotes > Bacteria > Myxococcota > Archangium)
Derived from the reference map by orthology, which does not show that the pathway is active here.
Class: Cellular Processes > Cell motility

Genes
AA314_07448: Flagellar biosynthesis protein FliO [K02418]
AA314_08052: Major facilitator family transporter [K02418]
AA314_07446: Flagellar biosynthesis protein FliQ [K02420]
AA314_08050: Flagellar biosynthesis protein FliQ [K02420]
AA314_07445: Flagellar biosynthesis protein FliR [K02421]
AA314_07444: Flagellar biosynthesis protein FlhB [K02401]
AA314_03570: RNA polymerase sigma factor RpoD [K03086]
AA314_06719: RNA polymerase sigma factor RpoH [K03086]
AA314_02155: RNA polymerase sigma-54 factor RpoN [K03092]
AA314_07457: RNA polymerase sigma factor for flagellar operon [K02405]
